Organism: Glycine max
Source: MapMan bin assignment (PLAZA 5.0)

Genes assigned to this bin (2):
- LOC100789973 (2-phytyl-1,4-beta-naphthoquinone methyltransferase, chloroplastic)
- LOC100789470 (2-phytyl-1,4-beta-naphthoquinone methyltransferase, chloroplastic)

MapMan bin: Coenzyme metabolism > phylloquinone biosynthesis > 2-phytyl-1,4-naphthoquinone methyltransferase (MenG)
Identifier: 7.14.8
Parent bin: Coenzyme metabolism > phylloquinone biosynthesis
